L-kynurenine degradation in Pseudomonas laurylsulfatiphila

Class: Amino-acid degradation. Proteins placed by automatic annotation (unreviewed entries).

Sub-pathway: L-alanine and anthranilate from L-kynurenine
Step 1 of 1: kynureninase (EC 3.7.1.3). Genes: kynU (CD175_24495, A0A2S6FEW9)
  L-kynurenine + H2O = anthranilate + L-alanine + H(+) [RHEA:16813]
  3-hydroxy-L-kynurenine + H2O = 3-hydroxyanthranilate + L-alanine + H(+) [RHEA:25143]
